Gut microbiome atlas model msp_1255: Galactose metabolism
Organism: unclassified Faecalibacterium (metagenomic species pangenome msp_1255)
16 reactions.
The model file names no subsystems; reactions are grouped by the subsystem or pathway that their identifiers have in BiGG, VMH, KEGG or MetaCyc, so a group may be only a fragment of its pathway.

1. UDPglucose 4-epimerase, EC 5.1.3.2
   UDP-glucose <=> UDP-galactose  (cytosol)

2. UDP-D-galactopyranose furanomutase, EC 5.4.99.9
   UDP-galactose <=> UDP-D-galacto-1,4-furanose  (cytosol)

3. UDPglucose:alpha-D-galactose-1-phosphate uridylyltransferase, EC 2.7.7.12
   UDP-glucose + D-Galactose 1-phosphate <=> UDP-galactose + Glucose-1-phosphate  (cytosol)

4. Galactosylglycerol galactohydrolase, EC 3.2.1.22
   H2O + Galactosylglycerol => Glycerol + Galactose  (cytosol)

5. ATP:D-galactose 1-phosphotransferase, EC 2.7.1.6
   ATP + Galactose => ADP + D-Galactose 1-phosphate  (cytosol)

6. 1-alpha-D-Galactosyl-myo-inositol galactohydrolase, EC 3.2.1.22
   H2O + Galactinol => Galactose + L-Inositol  (cytosol)

7. Epimelibiose galactohydrolase, EC 3.2.1.22
   H2O + Epimelibiose => Galactose + D-Mannose  (cytosol)

8. Melibiitol galactohydrolase, EC 3.2.1.22
   H2O + Melibiitol => Galactose + Sorbitol  (cytosol)

9. ATP:D-tagatose-6-phosphate 1-phosphotransferase, EC 2.7.1.11, 2.7.1.144, 2.7.1.145, 2.7.1.56
   ATP + D-Tagatose 6-phosphate => ADP + D-Tagatose 1,6-biphosphate  (cytosol)

10. ITP:D-Tagatose 6-phosphate 1-phosphotransferase, EC 2.7.1.11
   ITP + D-Tagatose 6-phosphate <=> IDP + D-Tagatose 1,6-biphosphate  (cytosol)

11. CTP:D-Tagatose 6-phosphate 1-phosphotransferase, EC 2.7.1.11
   CTP + D-Tagatose 6-phosphate => CDP + D-Tagatose 1,6-biphosphate  (cytosol)

12. UTP:D-Tagatose 6-phosphate 1-phosphotransferase, EC 2.7.1.11
   UTP + D-Tagatose 6-phosphate => UDP + D-Tagatose 1,6-biphosphate  (cytosol)

13. a-galactosidase (stachyose), EC 3.2.1.22
   H2O + Stachyose => Galactose + Melitose  (cytosol)

14. Raffinose galactohydrolase, EC 3.2.1.22
   H2O + Melitose => Sucrose + Galactose  (cytosol)

15. rxn03838, EC 3.2.1.22
   H2O + Manninotriose => Galactose + Melibiose  (cytosol)

16. alpha-D-Glucoside glucohydrolase, EC 3.2.1.20, 3.2.1.22
   H2O + Melibiose => D-Glucose + Galactose  (cytosol)